Ubiquinone biosynthesis in Catenovulum sediminis WS1-A

Genome GCF_007289895.1 (Gammaproteobacteria); 6 of 9 orthologous groups present.

- UbiC, Chorismate lyase (COG3161; EC 4.1.3.40): FNT16_RS03920 (WP_246072461.1, 182 aa)
- UbiA, 4-hydroxybenzoate polyprenyltransferase (COG0382; EC 2.5.1.39): FNT16_RS03915 (WP_143870317.1, 288 aa), FNT16_RS04925 (WP_185976698.1, 301 aa)
- UbiX, 3-polyprenyl-4-hydroxybenzoate decarboxylase partner subunit (COG0163; EC 2.5.1.129): FNT16_RS11380 (WP_143871695.1, 207 aa)
- UbiH, 2-polyprenyl-6-methoxyphenol hydroxylase (COG0654; EC 1.14.13.240): FNT16_RS03395 (WP_143870222.1, 390 aa), FNT16_RS03465 (WP_143870235.1, 413 aa), FNT16_RS03470 (WP_143870236.1, 404 aa), FNT16_RS05135 (WP_143870530.1, 390 aa), FNT16_RS18420 (WP_143873293.1, 509 aa)
- AarF, Probable protein kinase of UbiI (COG0661): FNT16_RS06140 (WP_143870700.1, 541 aa)
- UbiG, 2-polyprenyl-6-hydroxyphenol methylase (COG2227; EC 2.1.1.222): FNT16_RS00245 (WP_143869665.1, 259 aa), FNT16_RS02730 (WP_143870116.1, 286 aa), FNT16_RS07095 (WP_143870929.1, 210 aa), FNT16_RS10480 (WP_143871537.1, 198 aa), FNT16_RS10530 (WP_143871544.1, 208 aa), FNT16_RS11710 (WP_246072213.1, 366 aa), FNT16_RS16200 (WP_221935037.1, 236 aa)
Not found in this genome: UbiD (COG0043), COQ7 (COG2941), COQ4 (COG5031)
